Pathway: Toluene degradation - Teichococcus cervicalis
KEGG pathway rcv00623
Organism: Teichococcus cervicalis (Prokaryotes > Bacteria > Alphaproteobacteria > Roseomonas)
Genes are placed on KEGG's reference pathway by orthology. The organism may not use every step.
Class: Metabolism > Xenobiotics biodegradation and metabolism

[Reactions]
4-Methylcatechol => 3-Methyl-cis,cis-hexadienedioate. 4-Methylcatechol + Oxygen <=> 3-Methyl-cis,cis-hexadienedioate (R05299, EC 1.13.11.1). Catalysed by catechol 1,2-dioxygenase: PFY06_21660.
3-Methyl-cis,cis-hexadienedioate => 4-Methylmuconolactone. 4-Methylmuconolactone <=> 3-Methyl-cis,cis-hexadienedioate (R05300, EC 5.5.1.1). Catalysed by muconate cycloisomerase: PFY06_11140.
3-Methyl-cis,cis-hexadienedioate <=> 3-Methylmuconolactone (R09229, EC 5.5.1.1). Catalysed by muconate cycloisomerase: PFY06_11140.
3-Chloro-2-methyldienelactone => 3-Chloro-2-methylmaleylacetate. 3-Chloro-2-methyldienelactone + H2O <=> 3-Chloro-2-methylmaleylacetate (R09220, EC 3.1.1.45). Catalysed by carboxymethylenebutenolidase: PFY06_04835, PFY06_06060.
2-Chloro-5-methyl-cis-dienelactone => 2-Chloro-5-methylmaleylacetate. 2-Chloro-5-methyl-cis-dienelactone + H2O <=> 2-Chloro-5-methylmaleylacetate (R09222, EC 3.1.1.45). Catalysed by carboxymethylenebutenolidase: PFY06_04835, PFY06_06060.
